A KEGG organism pathway
Organism: Solanum tuberosum (potato) (Eukaryotes > Plants > Eudicots > Nightshade family)
Genes are placed on KEGG's reference pathway by orthology. The organism may not use every step.

Genes
- 102580271: ATP-dependent DNA helicase 2 subunit KU70 [K10884]
- 102579031: ATP-dependent DNA helicase 2 subunit KU80 [K10885]
- 102604097: DNA polymerase beta [K03512; EC 2.7.7.7, 4.2.99.-]
- 102578397: DNA ligase 4 [K10777; EC 6.5.1.1]
- 102589344: DNA repair protein XRCC4-like [K10886]
- 102580839: DNA repair protein RAD50 [K10866; EC 3.6.-.-]
- 102587218: double-strand break repair protein MRE11 [K10865]
- 107059491: uncharacterized LOC107059491 [K10865]
- 102602982: flap endonuclease 1 [K04799; EC 3.1.-.-]

The pathway described above: Non-homologous end-joining - Solanum tuberosum (potato)
KEGG pathway sot03450
Class: Genetic Information Processing > Replication and repair
